# Phytohormone action > cytokinin > perception and signal transduction > receptor protein (AHK)

Organism: Tarenaya hassleriana
Source: MapMan bin assignment (PLAZA 5.0)

Genes assigned to this bin (4):
THA.LOC104815356, THA.LOC104824609, THA.LOC104805094, THA.LOC104822796

Identifier: 11.4.2.1
Parent bin: Phytohormone action > cytokinin > perception and signal transduction
